Organism: Mus musculus (translated from human by orthology)
Evidence: text mining, prediction, high-throughput screens or automatic expansion of pathway diagrams; not curated as such by hand

Text-mined or predicted regulation:
Transcription factors without a cited paper, each regulates transcription of [this gene product]: Bhlhe22, Glyr1, Hmgn3, Tfdp1, Tgif2 [ReMap, DoRothEA confidence D]; Creb3l1 [JASPAR, ReMap, DoRothEA confidence C]; Ctcf, Egr1, Hnf4a, Tfap2c [PAZAR, DoRothEA confidence D]; E2f1 [ENCODE-proximal, ReMap, DoRothEA confidence D]; E2f6, Fos, Nfya, Nfyb, Spi1 [ENCODE-distal]; Maff, Mafk [ENCODE-proximal]; Myb [RegNetwork, TRED, DoRothEA confidence D]

Target: Txndc5
Identifier: Q91W90
Protein name: Thioredoxin domain-containing protein 5